One subsystem of AGORA2 Paenibacillus sp JDR 2, a genome-scale metabolic model of Paenibacillus sp JDR 2, version 2.01: 15 reactions and 25 genes.
Reactions are grouped by the subsystem they have in other AGORA2 strains.

- N-acetylneuraminate → N-acetyl-D-mannosamine + Pyruvate in the cytoplasm. N-Acetylneuraminate lyase (EC 4.1.3.3), encoded by PJDR2_RS31215.
- N-acetyl-D-glucosamine ⇌ N-acetyl-D-mannosamine in the cytoplasm. N-Acetylglucosamine 2-Epimerase (EC 5.1.3.8), encoded by PJDR2_RS10990.
- N-acetyl-D-mannosamine + ATP → N-acetyl-D-mannosamine 6-phosphate(2-) + ADP + H+ in the cytoplasm. N-Acetyl-D-Mannosamine Kinase (EC 2.7.1.60), encoded by PJDR2_RS31240.
- N-acetyl-D-mannosamine 6-phosphate(2-) ⇌ N-acetyl-D-glucosamine 6-phosphate(2-) in the cytoplasm. N-acetylmannosamine 6-phosphate epimerase (EC 5.1.3.9), encoded by PJDR2_RS31235.
- N-acetyl-D-glucosamine 6-phosphate(2-) + H2O → Acetate + D-Glucosamine 6-phosphate in the cytoplasm. N-Acetylglucosamine-6-Phosphate Deacetylase (EC 3.5.1.25), encoded by PJDR2_RS22490.
- D-Glucosamine 6-phosphate + H2O → D-Fructose 6-phosphate + Ammonium in the cytoplasm. Glucosamine-6-Phosphate Deaminase (EC 3.5.99.6), encoded by PJDR2_RS22485.
- D-Fructose 6-phosphate + L-glutamine → D-Glucosamine 6-phosphate + L-glutamate in the cytoplasm. Glutamine-Fructose-6-Phosphate Transaminase (EC 2.6.1.16), encoded by PJDR2_RS28245.
- H2O + UDP-N-acetyl-alpha-D-glucosamine(2-) ⇌ N-acetyl-D-mannosamine + H+ + UDP in the cytoplasm. UDP-N-acetyl-D-glucosamine 2-epimerase (Hydrolysis) (EC 3.2.1.183, 5.1.3.14, 5.1.3.7), encoded by PJDR2_RS29325.
- N,N-diacetylchitobiose + H2O ⇌ 2 N-acetyl-D-glucosamine in the cytoplasm. Hexosaminidase (EC 3.2.1.52), encoded by PJDR2_RS18285 or PJDR2_RS15955 or PJDR2_RS07590.
- CDPglucose → CDP-4-dehydro-6-deoxy-D-glucose + H2O in the cytoplasm. CDPglucose 4,6-hydro-lyase (EC 4.2.1.45), encoded by PJDR2_RS19355.
- N-Acetyl-D-glucosamine 1-phosphate + H+ + UTP → Diphosphate + UDP-N-acetyl-alpha-D-glucosamine(2-) in the cytoplasm. UDP-N-Acetylglucosamine Diphosphorylase (EC 2.7.7.23), encoded by PJDR2_RS00195 and PJDR2_RS00195.
- UDP-N-acetyl-alpha-D-glucosamine(2-) ⇌ UDP-N-acetyl-D-mannosamine in the cytoplasm. UDP-N-acetylglucosamine 2-epimerase (EC 5.1.3.14), encoded by PJDR2_RS29325.
- UDP-N-acetyl-D-mannosamine + Undecaprenyl diphospho N-acetyl-glucosamine ⇌ N-Acetyl-beta-D-mannosaminyl-1,4-N-acetyl-D- glucosaminyldiphosphoundecaprenol + H+ + UDP in the cytoplasm. beta-1,4-N-acetylmannosaminyltransferase (EC 2.4.1.187), encoded by PJDR2_RS29100.
- UDP-N-acetyl-alpha-D-glucosamine(2-) ⇌ UDP-N-acetyl-D-galactosamine(2-) in the cytoplasm. UDP-N-Acetylglucosamine 4-Epimerase (EC 5.1.3.7), encoded by PJDR2_RS22745 or PJDR2_RS28950 or PJDR2_RS10295 or PJDR2_RS20950 or PJDR2_RS14080 or PJDR2_RS06185 or PJDR2_RS05265.
- Phosphoenolpyruvate + UDP-N-acetyl-alpha-D-glucosamine(2-) ⇌ phosphate + UDP-N-acetyl-3-O-(1-carboxyvinyl)-D-glucosamine in the cytoplasm. UDP-N-acetylglucosamine 1-carboxyvinyltransferase (EC 2.5.1.7), encoded by PJDR2_RS00745 or PJDR2_RS19590 or PJDR2_RS29180 or PJDR2_RS15425.

Genes: PJDR2_RS10990, PJDR2_RS31215, PJDR2_RS22490, PJDR2_RS18285, PJDR2_RS15955, PJDR2_RS07590, PJDR2_RS31235, PJDR2_RS31240, PJDR2_RS19355, PJDR2_RS22485, PJDR2_RS28245, PJDR2_RS29100, PJDR2_RS29325, PJDR2_RS22745, PJDR2_RS28950, PJDR2_RS10295, PJDR2_RS20950, PJDR2_RS14080, PJDR2_RS06185, PJDR2_RS05265, PJDR2_RS00745, PJDR2_RS19590, PJDR2_RS29180, PJDR2_RS15425, PJDR2_RS00195

Subsystem: Aminosugar metabolism